A KEGG organism pathway
Organism: Erwinia tracheiphila (Prokaryotes > Bacteria > Enterobacteria > Erwinia)
The steps and any description are KEGG's general ones. This genome's genes are matched to them by orthology.
Only part of this genome's gene assignments is listed here.

Reaction sequence 1
Step 1: D-Glucose 1-phosphate => dTDP-glucose. dTTP + D-Glucose 1-phosphate <=> Diphosphate + dTDP-glucose (R02328, EC 2.7.7.24). Catalysed by glucose-1-phosphate thymidylyltransferase: rfbA (LU633_16535).
Step 2: dTDP-glucose => dTDP-4-oxo-6-deoxy-D-glucose. dTDP-glucose <=> dTDP-4-oxo-6-deoxy-D-glucose + H2O (R06513, EC 4.2.1.46). Catalysed by dTDP-glucose 4,6-dehydratase: rfbB (LU633_16545).
Step 3: dTDP-4-oxo-6-deoxy-D-glucose <=> dTDP-4-dehydro-beta-L-rhamnose (R06514, EC 5.1.3.13). Catalysed by dTDP-4-dehydrorhamnose 3,5-epimerase: rfbC (LU633_11060), rfbC (LU633_16530).
Step 4: dTDP-4-dehydro-beta-L-rhamnose => dTDP-L-rhamnose. dTDP-L-rhamnose + NADP+ <=> dTDP-4-dehydro-beta-L-rhamnose + NADPH + H+ (R02777, EC 1.1.1.133). Catalysed by dTDP-4-dehydrorhamnose reductase: rfbD (LU633_16540).

This pathway is Polyketide sugar unit biosynthesis - Erwinia tracheiphila.
KEGG pathway etp00523
Class: Metabolism > Metabolism of terpenoids and polyketides

Modules complete in this genome
dTDP-L-Rha biosynthesis, Glc-1P => dTDP-L-Rha (M00793)
